Dimethylallyl diphosphate biosynthesis in Blastomyces parvus

Class: Isoprenoid biosynthesis. Proteins placed by automatic annotation (unreviewed entries).

Sub-pathway: dimethylallyl diphosphate from isopentenyl diphosphate
Step 1 of 1: isopentenyl-diphosphate Delta-isomerase (EC 5.3.3.2). Genes: GX51_04976 (A0A2B7WZK7)
  isopentenyl diphosphate = dimethylallyl diphosphate [RHEA:23284]
